Oxidative Phosphorylation in Thalassobacillus devorans MSP14
Subsystem of EMBL GEMs Thalassobacillus devorans MSP14, a genome-scale metabolic model of Thalassobacillus devorans MSP14. It holds 14 reactions and 19 genes.
The model file names no subsystems; reactions are grouped by the subsystem or pathway that their identifiers have in BiGG, VMH, KEGG or MetaCyc, so a group may be only a fragment of its pathway.

1. Calcium transport via ABC system (CA2abc), EC 3.6.3.8
   ATP [cytosol] + H2O [cytosol] + Calcium [extracellular space] → ADP [cytosol] + Calcium [cytosol] + H+ [cytosol] + Phosphate [cytosol]

2. Cytochrome oxidase bo3 (ubiquinol-8: 4 protons) (periplasm) (CYTBO3_4pp)
   4 H+ [cytosol] + 0.5 O2 [cytosol] + Ubiquinol-8 [cytosol] → H2O [cytosol] + Ubiquinone-8 [cytosol] + 4 H+ [periplasm]

3. Glucose dehydrogenase (ubiquinone-8 as acceptor) (periplasm) (GLCDpp)
   Ubiquinone-8 [cytosol] + D-Glucose [periplasm] + H2O [periplasm] → Ubiquinol-8 [cytosol] + D-Gluconate [periplasm] + H+ [periplasm]
   Genes: WP_028784254.1

4. L-Lactate dehydrogenase (ubiquinone) (L_LACD2), EC 1.1.2.3
   L-Lactate + Ubiquinone-8 → Pyruvate + Ubiquinol-8  (cytosol)
   Genes: WP_028783801.1 and WP_028783802.1 and WP_028783803.1

5. NADH dehydrogenase (ubiquinone-8 ) (NADH5)
   H+ + Nicotinamide adenine dinucleotide - reduced + Ubiquinone-8 → Nicotinamide adenine dinucleotide + Ubiquinol-8  (cytosol)
   Genes: WP_028782338.1 or WP_028784088.1

6. NADPH Quinone Reductase (Ubiquinone-8) (NADPHQR2)
   H+ + Nicotinamide adenine dinucleotide phosphate - reduced + Ubiquinone-8 → Nicotinamide adenine dinucleotide phosphate + Ubiquinol-8  (cytosol)
   Genes: WP_028783806.1

7. NAD transhydrogenase (NADTRHD), EC 1.6.1.3
   Nicotinamide adenine dinucleotide + Nicotinamide adenine dinucleotide phosphate - reduced → Nicotinamide adenine dinucleotide - reduced + Nicotinamide adenine dinucleotide phosphate  (cytosol)
   Genes: WP_028783511.1

8. QRr
   H+ + Nicotinamide adenine dinucleotide phosphate - reduced + Ubiquinone → Nicotinamide adenine dinucleotide phosphate + Ubiquinol  (cytosol)
   Genes: WP_028782940.1

9. Tetrathionate Dehydrogenase ubiquinone 8  periplasm (TETDHpp3)
   Ubiquinol-8 [cytosol] + Tetrathionate [periplasm] → Ubiquinone-8 [cytosol] + 2 H+ [periplasm] + 2 Thiosulfate [periplasm]

10. Thiosulfate Dehydrogenase menaquinone 8  periplasm (TSULDHpp1)
   Menaquinol 8 [cytosol] + 2 H+ [periplasm] + Thiosulfate [periplasm] → 2 H+ [cytosol] + Menaquinone 8 [cytosol] + Hydrogen sulfide [periplasm] + Sulfite [periplasm]

11. L-Lactate dehydrogenase (menaquinone) (L_LACD3), EC 1.1.2.3
   L-Lactate + Menaquinone 8 → Menaquinol 8 + Pyruvate  (cytosol)
   Genes: WP_028783801.1 and WP_028783802.1 and WP_028783803.1

12. NADH dehydrogenase (menaquinone-8 & 0 protons) (NADH10)
   H+ + Menaquinone 8 + Nicotinamide adenine dinucleotide - reduced → Menaquinol 8 + Nicotinamide adenine dinucleotide  (cytosol)
   Genes: WP_028784421.1

13. NADPH Quinone Reductase (Menaquinone-8) (NADPHQR3)
   H+ + Menaquinone 8 + Nicotinamide adenine dinucleotide phosphate - reduced → Menaquinol 8 + Nicotinamide adenine dinucleotide phosphate  (cytosol)
   Genes: WP_028784421.1

14. Thioredoxin reductase (NADPH) (TRDR), EC 1.8.1.9
   H+ + Nicotinamide adenine dinucleotide phosphate - reduced + Oxidized thioredoxin → Nicotinamide adenine dinucleotide phosphate + Reduced thioredoxin  (cytosol)
   Genes: WP_028781893.1 or WP_028782238.1 or WP_028782551.1 or WP_028782891.1 or WP_028783492.1 or WP_028783577.1 or WP_037986015.1 or WP_084315733.1 or (WP_028781893.1 and WP_028785174.1)